One subsystem of EMBL GEMs Maribacter stanieri DSM 19891, a genome-scale metabolic model of Maribacter stanieri DSM 19891: 4 reactions and 2 genes.
The model file names no subsystems; reactions are grouped by the subsystem or pathway that their identifiers have in BiGG, VMH, KEGG or MetaCyc, so a group may be only a fragment of its pathway.

1. Fatty acid biosynthesis (n-C20:0)
   3 H+ + Malonyl-[acyl-carrier protein] + 2 NADPH + Octadecanoyl-ACP (n-C18:0ACP) -> Acyl carrier protein + CO2 + H2O + 2 NADP+ + Eicosanoyl-ACP (n-C20:0)  (cytosol)

2. B-ketoacyl synthetase (octadecanoate), EC 2.3.1.41
   Acetyl-CoA + 23 H+ + 8 Malonyl-CoA + 16 NADPH -> 8 CO2 + 9 CoA + 7 H2O + 16 NADP+ + Octadecanoate (n-C18:0)  (cytosol)
   Genes: fabF [WP_027065681_1] and BM296_RS06920 [WP_091902385_1]

3. B-ketoacyl synthetase (n-C18:1)
   Acetyl-CoA + 22 H+ + 8 Malonyl-CoA + 15 NADPH -> 8 CO2 + 9 CoA + 7 H2O + 15 NADP+ + Octadecenoate (n-C18:1)  (cytosol)
   Genes: fabF [WP_027065681_1] and BM296_RS06920 [WP_091902385_1]

4. B-ketoacyl synthetase (n-C16:1)
   Acetyl-CoA + 19 H+ + 7 Malonyl-CoA + 13 NADPH -> 7 CO2 + 8 CoA + 6 H2O + Hexadecenoate (n-C16:1) + 13 NADP+  (cytosol)
   Genes: fabF [WP_027065681_1] and BM296_RS06920 [WP_091902385_1]

Subsystem: Fatty acid synthesis